Pathway: Ether lipid metabolism - Scandinavium goeteborgense
KEGG pathway sgoe00565
Organism: Scandinavium goeteborgense (Prokaryotes > Bacteria > Enterobacteria > Scandinavium)
The steps and any description are KEGG's general ones. This genome's genes are matched to them by orthology.
Class: Metabolism > Lipid metabolism

Reactions:
- O-1-Alk-1-enyl-2-acyl-sn-glycero-3-phosphoethanolamine => 1-(1-Alkenyl)-sn-glycero-3-phosphoethanolamine. O-1-Alk-1-enyl-2-acyl-sn-glycero-3-phosphoethanolamine + H2O <=> 1-(1-Alkenyl)-sn-glycero-3-phosphoethanolamine + Carboxylate (R07379, EC 3.1.1.4). Catalysed by phospholipase A1/A2: pldA (A8O29_021615).
- 1-Radyl-2-acyl-sn-glycero-3-phosphocholine => 1-Organyl-2-lyso-sn-glycero-3-phosphocholine. 1-Radyl-2-acyl-sn-glycero-3-phosphocholine + H2O <=> 1-Organyl-2-lyso-sn-glycero-3-phosphocholine + Carboxylate (R07387, EC 3.1.1.4). Catalysed by phospholipase A1/A2: pldA.
